A KEGG organism pathway
Organism: Phanerochaete carnosa (Eukaryotes > Fungi > Basidiomycetes > Agaricomycetes)
The steps and any description are KEGG's general ones. This genome's genes are matched to them by orthology.

[Reaction sequence 1 (genes listed for only part of it)]
1) Glycine + NAD+ => ADP-5-ethyl-4-methylthiazole-2-carboxylate. NAD+ + Glycine + [Protein]-L-cysteine <=> ADP-5-ethyl-4-methylthiazole-2-carboxylate + Nicotinamide + [Protein]-dehydroalanine + 3 H2O (R10685, EC 2.4.2.60). Catalysed by cysteine-dependent adenosine diphosphate thiazole synthase: PHACADRAFT_177254.
2) ADP-5-ethyl-4-methylthiazole-2-carboxylate => 2-(2-Carboxy-4-methylthiazol-5-yl)ethyl phosphate. Reaction R10711. No gene is listed for this step.
3) New starting compound: Pyridoxal phosphate => 4-Amino-2-methyl-5-(phosphooxymethyl)pyrimidine. Reaction R10686. No gene is listed for this step.
4) 4-Amino-2-methyl-5-(phosphooxymethyl)pyrimidine => 4-Amino-5-hydroxymethyl-2-methylpyrimidine diphosphate. ATP + 4-Amino-2-methyl-5-(phosphooxymethyl)pyrimidine <=> ADP + 4-Amino-5-hydroxymethyl-2-methylpyrimidine diphosphate (R04509, EC 2.7.4.7). Catalysed by hydroxymethylpyrimidine/phosphomethylpyrimidine kinase / thiaminase: PHACADRAFT_209595.
5) 4-Amino-5-hydroxymethyl-2-methylpyrimidine diphosphate + 2-(2-Carboxy-4-methylthiazol-5-yl)ethyl phosphate => Thiamin monophosphate. 4-Amino-5-hydroxymethyl-2-methylpyrimidine diphosphate + 2-(2-Carboxy-4-methylthiazol-5-yl)ethyl phosphate <=> Thiamin monophosphate + Diphosphate + CO2 (R10712, EC 2.5.1.3). Catalysed by thiamine-phosphate diphosphorylase / hydroxyethylthiazole kinase: PHACADRAFT_123292.
6) Thiamin monophosphate => Thiamine. Thiamin monophosphate + H2O <=> Thiamine + Orthophosphate (R02135, EC 3.1.3.2). Catalysed by acid phosphatase: PHACADRAFT_142069, PHACADRAFT_260319.
7) Thiamine => Thiamin diphosphate. ATP + Thiamine <=> AMP + Thiamin diphosphate (R00619, EC 2.7.6.2). Catalysed by thiamine pyrophosphokinase: PHACADRAFT_139928.

[Further reactions]
- 5-(2-Hydroxyethyl)-4-methylthiazole => 4-Methyl-5-(2-phosphooxyethyl)thiazole. ATP + 5-(2-Hydroxyethyl)-4-methylthiazole <=> ADP + 4-Methyl-5-(2-phosphooxyethyl)thiazole (R04448, EC 2.7.1.50). Catalysed by thiamine-phosphate diphosphorylase / hydroxyethylthiazole kinase: PHACADRAFT_123292.
- 4-Amino-5-hydroxymethyl-2-methylpyrimidine => 4-Amino-2-methyl-5-(phosphooxymethyl)pyrimidine. ATP + 4-Amino-5-hydroxymethyl-2-methylpyrimidine <=> ADP + 4-Amino-2-methyl-5-(phosphooxymethyl)pyrimidine (R03471, EC 2.7.1.49). Catalysed by hydroxymethylpyrimidine/phosphomethylpyrimidine kinase / thiaminase: PHACADRAFT_209595.
- 4-Amino-5-hydroxymethyl-2-methylpyrimidine diphosphate + 4-Methyl-5-(2-phosphooxyethyl)thiazole => Thiamin monophosphate. 4-Amino-5-hydroxymethyl-2-methylpyrimidine diphosphate + 4-Methyl-5-(2-phosphooxyethyl)thiazole <=> Diphosphate + Thiamin monophosphate (R03223, EC 2.5.1.3). Catalysed by thiamine-phosphate diphosphorylase / hydroxyethylthiazole kinase: PHACADRAFT_123292.
- Thiamin diphosphate => Thiamin triphosphate. Thiamin diphosphate + ADP <=> Thiamin triphosphate + AMP (R11319, EC 2.7.4.3). Catalysed by adenylate kinase: PHACADRAFT_257097.
- Thiamine => 4-Amino-5-hydroxymethyl-2-methylpyrimidine + 5-(2-Hydroxyethyl)-4-methylthiazole. Thiamine + H2O <=> 4-Amino-5-hydroxymethyl-2-methylpyrimidine + 5-(2-Hydroxyethyl)-4-methylthiazole + H+ (R02133, EC 3.5.99.2). Catalysed by hydroxymethylpyrimidine/phosphomethylpyrimidine kinase / thiaminase: PHACADRAFT_209595.
- 4-Amino-5-aminomethyl-2-methylpyrimidine => 4-Amino-5-hydroxymethyl-2-methylpyrimidine. 4-Amino-5-aminomethyl-2-methylpyrimidine + H2O <=> 4-Amino-5-hydroxymethyl-2-methylpyrimidine + Ammonia (R09993, EC 3.5.99.2). Catalysed by hydroxymethylpyrimidine/phosphomethylpyrimidine kinase / thiaminase: PHACADRAFT_209595.

Name of this pathway: Thiamine metabolism - Phanerochaete carnosa
KEGG pathway pco00730
Class: Metabolism > Metabolism of cofactors and vitamins
